# C5-Branched dibasic acid metabolism - Henckelia pumila
KEGG pathway hpum00660
Organism: Henckelia pumila (Eukaryotes > Plants > Eudicots > African violet family)
Derived from the reference map by orthology, which does not show that the pathway is active here.
Only part of this genome's gene assignments is listed here.
Class: Metabolism > Carbohydrate metabolism

## Reactions
* (R)-2-Methylmalate <=> 2-Methylmaleate. (R)-2-Methylmalate <=> 2-Methylmaleate + H2O (R03896, EC 4.2.1.35). Catalysed by 3-isopropylmalate/(R)-2-methylmalate dehydratase large subunit: 140863052.
* 2-Methylmaleate <=> D-erythro-3-Methylmalate. 2-Methylmaleate + H2O <=> D-erythro-3-Methylmalate (R03898, EC 4.2.1.35). Catalysed by 3-isopropylmalate/(R)-2-methylmalate dehydratase large subunit: 140863052.
* D-erythro-3-Methylmalate <=> 2-Oxobutanoate. 2-Oxobutanoate + CO2 + NADH + H+ <=> D-erythro-3-Methylmalate + NAD+ (R00994, EC 1.1.1.85). Catalysed by 3-isopropylmalate dehydrogenase: 140881706.
* Pyruvate => (S)-2-Acetolactate. (S)-2-Acetolactate + CO2 <=> 2 Pyruvate (R00226, EC 2.2.1.6). Catalysed by acetolactate synthase I/II/III large subunit: 140863018; acetolactate synthase I/III small subunit: 140886938.
